L-phenylalanine degradation in Ideonella livida

Class: Amino-acid degradation. Proteins placed by automatic annotation (unreviewed entries).

Other members. Genes: fahA (G3A44_10870, A0A7C9PH88)
